Mycobacterium paraseoulense JCM 16952
=====================================

Carbohydrate-active enzymes of this genome, by CAZy family (locus or protein name [GenBank protein]).
Taxonomy ID: 590652
Lineage: cellular organisms; Bacteria; Bacillati; Actinomycetota; Actinomycetes; Mycobacteriales; Mycobacteriaceae; Mycobacterium
Glycoside Hydrolases (GH) in 40 proteins; GlycosylTransferases (GT) in 55 proteins; Carbohydrate Esterases (CE) in 21 proteins; Carbohydrate-Binding Modules (CBM) in 5 proteins

GH3 (2): MPRS_41500 [BBZ73057.1]; MPRS_40900 (BglS) [BBZ72997.1]
GH5 (2): MPRS_35550 [BBZ72462.1]; MPRS_12030 [BBZ70110.1]
GH6 (1): MPRS_34820 (Cela1) [BBZ72389.1]
GH13 (5): MPRS_07500 [BBZ69657.1]; MPRS_03420 (TreY) [BBZ69249.1]; MPRS_23410 (GlgE) [BBZ71248.1]; MPRS_39710 (TreS) [BBZ72878.1]; MPRS_21690 (AglA) [BBZ71076.1]
GH15 (2): MPRS_04400 [BBZ69347.1]; MPRS_20850 [BBZ70992.1]
GH16 (2): MPRS_42260 [BBZ73133.1]; MPRS_08900 [BBZ69797.1]
GH23 (1): MPRS_29640 (fragment) [BBZ71871.1]
GH38 (1): MPRS_46030 [BBZ73510.1]
GH57 (1): MPRS_53690 [BBZ74276.1]
GH65 (2): MPRS_47910 [BBZ73698.1]; MPRS_50790 (fragment) [BBZ73986.1]
GH76 (1): MPRS_42990 [BBZ73206.1]
GH77 (2): MPRS_37390 (Malq_2) [BBZ72646.1]; MPRS_06570 (Malq_1) [BBZ69564.1]
GH92 (1): MPRS_45690 [BBZ73476.1]
GH172 (1): MPRS_35310 [BBZ72438.1]
GH178 (1): MPRS_08940 [BBZ69801.1]
GH183 (2): MPRS_29210 [BBZ71828.1]; MPRS_34830 [BBZ72390.1]
GHnc (9): MPRS_21500 [BBZ71057.1]; MPRS_07770 (RpfC) [BBZ69684.1]; MPRS_32120 [BBZ72119.1]; MPRS_24450 [BBZ71352.1]; MPRS_27200 (LpqU) [BBZ71627.1]; MPRS_38500 [BBZ72757.1]; MPRS_22210 [BBZ71128.1]; MPRS_52510 [BBZ74158.1]; MPRS_08970 [BBZ69804.1]
GT1 (8): MPRS_09040 [BBZ69811.1]; MPRS_53470 [BBZ74254.1]; MPRS_56240 [BBZ74531.1]; MPRS_52050 [BBZ74112.1]; MPRS_02730 [BBZ69180.1]; MPRS_02780 [BBZ69185.1]; MPRS_02740 (fragment) [BBZ69181.1]; MPRS_02770 [BBZ69184.1]
GT2 (12): MPRS_33860 [BBZ72293.1]; MPRS_02980 [BBZ69205.1]; MPRS_35970 (Glft1) [BBZ72504.1]; MPRS_02990 [BBZ69206.1]; MPRS_10290 [BBZ69936.1]; MPRS_51170 [BBZ74024.1]; MPRS_46370 (MftF) [BBZ73544.1]; MPRS_02820 [BBZ69189.1]; MPRS_36290 (Glft2) [BBZ72536.1]; MPRS_02900 [BBZ69197.1]; MPRS_44890 [BBZ73396.1]; MPRS_49300 (WbbL) [BBZ73837.1]
GT4 (13): MPRS_24580 (GlgA) [BBZ71365.1]; MPRS_08960 [BBZ69803.1]; MPRS_00680 (PimA) [BBZ68975.1]; MPRS_51230 [BBZ74030.1]; MPRS_11510 [BBZ70058.1]; MPRS_27520 [BBZ71659.1]; MPRS_57140 (fragment) [BBZ74621.1]; MPRS_45100 (PimB) [BBZ73417.1]; MPRS_13190 [BBZ70226.1]; MPRS_27580 [BBZ71665.1]; MPRS_44260 (MshA) [BBZ73333.1]; MPRS_41310 [BBZ73038.1]; MPRS_53680 [BBZ74275.1]
GT20 (1): MPRS_32310 (OtsA) [BBZ72138.1]
GT26 (1): MPRS_27760 [BBZ71683.1]
GT28 (1): MPRS_11230 (MurG) [BBZ70030.1]
GT35 (2): MPRS_23400 (GlgP) [BBZ71247.1]; MPRS_52640 [BBZ74171.1]
GT39 (1): MPRS_27690 (PmT) [BBZ71676.1]
GT51 (2): MPRS_34310 (Pona2) [BBZ72338.1]; MPRS_37660 (Pona1) [BBZ72673.1]
GT53 (3): MPRS_36130 (EmbB) [BBZ72520.1]; MPRS_36120 (EmbA) [BBZ72519.1]; MPRS_36080 (EmbC) [BBZ72515.1]
GT81 (1): MPRS_24620 (GpgS) [BBZ71369.1]
GT83 (2): MPRS_42270 [BBZ73134.1]; MPRS_04030 [BBZ69310.1]
GT85 (1): MPRS_36070 (AftA) [BBZ72514.1]
GT87 (2): MPRS_11440 [BBZ70051.1]; MPRS_25670 (PimE) (fragment) [BBZ71474.1]
GT89 (1): MPRS_36260 (AftB) [BBZ72533.1]
GT119 (2): MPRS_11240 (FtsW) [BBZ70031.1]; MPRS_38060 (RodA) [BBZ72713.1]
GTnc (2): MPRS_37070 [BBZ72614.1]; MPRS_56840 [BBZ74591.1]
CE1 (5): MPRS_36240 (Mpt51_2) [BBZ72531.1]; MPRS_36250 (FbpA) [BBZ72532.1]; MPRS_14990 (Mpt51_1) (fragment) [BBZ70406.1]; MPRS_07810 (FbpB) [BBZ69688.1]; MPRS_39750 (FbpC) [BBZ72882.1]
CE4 (1): MPRS_26480 [BBZ71555.1]
CE5 (12): MPRS_21860 [BBZ71093.1]; MPRS_39360 [BBZ72843.1]; MPRS_47370 (Cut4) [BBZ73644.1]; MPRS_04980 (fragment) [BBZ69405.1]; MPRS_06290 (Cut1) [BBZ69536.1]; MPRS_08920 (Cut2) [BBZ69799.1]; MPRS_47380 [BBZ73645.1]; MPRS_09100 [BBZ69817.1]; MPRS_48710 [BBZ73778.1]; MPRS_35210 (Cut5) [BBZ72428.1]; MPRS_12680 [BBZ70175.1]; MPRS_35150 [BBZ72422.1]
CE9 (1): MPRS_48400 (NagA) [BBZ73747.1]
CE14 (2): MPRS_25570 (MshB) [BBZ71464.1]; MPRS_26600 (McA) [BBZ71567.1]
CBM2 (1): MPRS_01530 [BBZ69060.1]
CBM48+GH13 (4): MPRS_23420 (GlgB) [BBZ71249.1]; MPRS_03430 (Glgx_1) [BBZ69250.1]; MPRS_50980 (Glgx_2) [BBZ74005.1]; MPRS_03410 (TreZ) [BBZ69248.1]